Methylglyoxal Metabolism in Moorella mulderi DSM 14980
Subsystem of EMBL GEMs Moorella mulderi DSM 14980, a genome-scale metabolic model of Moorella mulderi DSM 14980. It holds 3 reactions and 3 genes.
The model file names no subsystems; reactions are grouped by the subsystem or pathway that their identifiers have in BiGG, VMH, KEGG or MetaCyc, so a group may be only a fragment of its pathway.

1. Hydroxyacylglutathione hydrolase, EC 3.1.2.6
   H2O + (R)-S-Lactoylglutathione → Reduced glutathione + H+ + D-Lactate  (cytosol)
   Genes: WP_062283640.1

2. Methylglyoxal synthase, EC 4.2.3.3
   Dihydroxyacetone phosphate → Methylglyoxal + Phosphate  (cytosol)
   Genes: WP_062282055.1 (can also be spontaneous)

3. Aldose reductase (methylglyoxal), EC 1.1.1.-
   H+ + Methylglyoxal + NADPH → Acetol + NADP+  (cytosol)
   Genes: WP_062282483.1

Genes: WP_062282483.1, WP_062283640.1, WP_062282055.1